Organism: Hyphomonas oceanitis SCH89. Proteins placed by automatic annotation (unreviewed entries).

Member: thymidylate synthase (EC 2.1.1.45). Genes: thyA (HOC_06693, A0A059GA08)
  dUMP + (6R)-5,10-methylene-5,6,7,8-tetrahydrofolate = 7,8-dihydrofolate + dTMP [RHEA:12104]

Pathway: dTTP biosynthesis (pyrimidine metabolism) in Hyphomonas oceanitis SCH89.
